UDP-D-xylose biosynthesis

Organism: Brassica napus
Source: Plant Reactome R-BNA-1119563

Inferred computationally, by protein orthology, from the curated rice pathway; names of forms and residue numbers follow that pathway's proteins.

Parent pathway: Carbohydrate metabolism

Steps:

(1) UDP-glucuronate decarboxylase
Reaction: UDP-GlcA => UDP-Xyl + CO2
Location: cytosol
Catalysed by: UDP-glucuronate decarboxylase., UDP-glucuronate decarboxylase activity (EC 4.1.1.35)
Where:
  UDP-GlcA = UDP-alpha-D-glucuronate(3-)
  UDP-Xyl = UDP-alpha-D-xylose(2-)
  UDP-glucuronate decarboxylase. = any of Homologues of NAD dependent epimerase/dehydratase family domain containing protein (LOC_OS03G16980.1), Homologues of UDP-D-apiose/UDP-D-xylose synthase (LOC_Os01g73790)
  Homologues of NAD dependent epimerase/dehydratase family domain containing protein (LOC_OS03G16980.1) = any of GSBRNA2T00141083001, GSBRNA2T00127864001, LOC106387167, LOC106446919, LOC106361841, LOC106356635, GSBRNA2T00148741001, GSBRNA2T00090048001, LOC111202302
  Homologues of UDP-D-apiose/UDP-D-xylose synthase (LOC_Os01g73790) = any of LOC106362276, LOC106420214, LOC106433217, LOC106424325, LOC106415626, GSBRNA2T00045244001, LOC125602914, LOC106346352

Participating genes (17): GSBRNA2T00045244001, GSBRNA2T00090048001, GSBRNA2T00127864001, GSBRNA2T00141083001, GSBRNA2T00148741001, LOC106346352, LOC106356635, LOC106361841, LOC106362276, LOC106387167, LOC106415626, LOC106420214, LOC106424325, LOC106433217, LOC106446919, LOC111202302, LOC125602914